Cysteine and methionine metabolism in Bacillus sanguinis
Subsystem of 2817476.3 (emmamglass/ProbioticsAndWomensHealth), a genome-scale metabolic model of Bacillus sanguinis. It holds 40 reactions and 63 genes.
The model file names no subsystems; reactions are grouped by the subsystem or pathway that their identifiers have in BiGG, VMH, KEGG or MetaCyc, so a group may be only a fragment of its pathway.
Gene identifiers with a prefix, such as ban:BA_0088, appear to be sequence matches in KEGG and can belong to other species.

- Acetyl-CoA + L-Serine <-> O-Acetyl-L-serine + CoA in the cytosol. Serine Acetyltransferase (EC 2.3.1.30), encoded by ban:BA_0088 or bsym:CIT39_05030.
- H2S + O-Acetyl-L-serine -> Acetate + L-Cysteine in the cytosol. Cysteine Synthase (EC 2.5.1.47, 2.5.1.65), encoded by ban:BA_0067 or cml:BN424_58 or pfla:Pflav_073950 or cbut:ATN24_11125 or bcr:BCAH187_A1954.
- L-Cysteine + O2 <-> 3-Sulfinoalanine + H+ in the cytosol. Cysteine Dioxygenase (EC 1.13.11.20), encoded by sur:STAUR_8399.
- 2-Oxoglutarate + 3-Sulfinoalanine <-> 3-Sulfinopyruvate + L-Glutamate in the cytosol. 3-Sulfino-L-Alanine:2-Oxoglutarate Aminotransferase (EC 2.6.1.1), encoded by bca:BCE_1674.
- L-Glutamate + 4-methylthio 2-oxobutyrate <-> 2-Oxoglutarate + L-Methionine in the cytosol. 2-keto-4-methylthiobutyrate transamination (EC 2.6.1.5, 2.6.1.57), encoded by mdv:C5Q96_00430 or ban:BA_4254.
- L-Cysteate + 2-Oxoglutarate <-> 3-Sulfopyruvate + L-Glutamate in the cytosol. L-Cysteate:2-oxoglutarate aminotransferase (EC 2.6.1.1), encoded by bca:BCE_1674.
- L-Glutamate + Mercaptopyruvate <-> 2-Oxoglutarate + L-Cysteine in the cytosol. CGT (EC 2.6.1.1, 2.6.1.3), encoded by bca:BCE_1674.
- H2O + L-Cysteine -> NH3 + Pyruvate + H+ + H2S in the cytosol. L-Cysteine Hydrogen-Sulfide-Lyase (Deaminating; Pyruvate-Forming) (EC 4.1.99.1, 4.4.1.1, 4.4.1.28), encoded by bty:Btoyo_2152 or tta:Theth_1508 or fno:Fnod_0217 or btro:FJR70_15075 or bcg:BCG9842_B0745.
- L-Cystine + H2O <-> Thiocysteine + NH3 + Pyruvate in the cytosol. L-Cystine L-Cysteine-Lyase (Deaminating) (EC 4.4.1.1, 4.4.1.8), encoded by bty:Btoyo_2152 or tta:Theth_1508 or fno:Fnod_0217 or btro:FJR70_15075 or bcg:BCG9842_B0745.
- Sulfite + Mercaptopyruvate <-> Pyruvate + H2S2O3 in the cytosol. 3-Mercaptopyruvate:cyanide sulfurtransferase (EC 2.8.1.2), encoded by bwd:CT694_08695 or nph:NP_2670A.
- O-Acetyl-L-homoserine + H2S -> Homocysteine + Acetate in the cytosol. O-Acetyl-L-Homoserine:Hydrogen Sulfide S-(3-Amino-3-Carboxypropyl)Transferase (EC 2.5.1.49, 4.2.99.10), encoded by bwd:CT694_29040.
- 5-Methyltetrahydrofolate + Homocysteine <-> L-Methionine + Tetrahydrofolate in the cytosol. 5-Methyltetrahydrofolate:L-homocysteine S-methyltransferase (EC 2.1.1.13), encoded by btro:FJR70_15060 or daa:AKL17_2636.
- L-Methionine + H2O + ATP -> Phosphate + PPi + S-Adenosyl-L-methionine + H+ in the cytosol. Methionine Adenosyltransferase (EC 2.5.1.6), encoded by bcg:BCG9842_B0363.
- DNA cytosine + S-Adenosyl-L-methionine <-> DNA 5-methylcytosine + S-Adenosyl-homocysteine + H+ in the cytosol. DNA (cytosine-5-)-methyltransferase (EC 2.1.1.37), encoded by trz:GWP43_00540 or bcu:BCAH820_4397 or cfc:CFLV_04935 or ank:AnaeK_3948.
- S-Adenosyl-homocysteine + H2O <-> S-Ribosylhomocysteine + Adenine in the cytosol. S-Adenosyl-L-homocysteine homocysteinylribohydrolase (EC 3.2.2.9), encoded by bca:BCE_2897 or ban:BA_4602 or bcg:BCG9842_B1905 or btk:BT9727_2625 or btk:BT9727_1702 or bcef:BcrFT9_02009.
- 5-Methylthioadenosine + H2O <-> 5-Methylthio-D-ribose + Adenine in the cytosol. 5'-methylthioadenosine nucleosidase (EC 3.2.2.16, 3.2.2.9), encoded by bca:BCE_2897 or ban:BA_4602 or bcg:BCG9842_B1905 or btk:BT9727_2625 or btk:BT9727_1702 or bcef:BcrFT9_02009.
- methylthioribose-1-phosphate + Adenine -> Phosphate + 5-Methylthioadenosine in the cytosol. S-Methyl-5'-Thioadenosine:Phosphate S-Methyl-5-Thio-Alpha-D-Ribosyl-Transferase (EC 2.4.2.28), encoded by thef:E1B22_09150.
- S-Adenosylmethioninamine + Putrescine <-> H+ + 5-Methylthioadenosine + Spermidine in the cytosol. Putrescine Aminopropyltransferase (EC 2.5.1.16), encoded by ban:BA_5445 or ban:BA_5619.
- Spermine + H+ + 5-Methylthioadenosine <-> Spermidine + S-Adenosylmethioninamine in the cytosol. S-Adenosylmethioninamine:Spermidine 3-Aminopropyltransferase (EC 2.5.1.16, 2.5.1.22), encoded by ban:BA_5445 or ban:BA_5619.
- ATP + 5-Methylthio-D-ribose -> methylthioribose-1-phosphate + ADP + H+ in the cytosol. ATP:S5-methyl-5-thio-D-ribose 1-phosphotransferase (EC 2.7.1.100), encoded by bal:BACI_c40000 or btf:YBT020_02200.
- methylthioribose-1-phosphate <-> methylthioribulose-1-phosphate in the cytosol. 5-Methylthio-5-deoxy-D-ribose-1-phosphate ketol-isomerase (EC 5.3.1.23), encoded by aae:aq_2114 or btro:FJR70_13905 or btf:YBT020_02205.
- methylthioribulose-1-phosphate -> 2,3-diketo5-methylthio-1-phosphopentane + H2O in the cytosol. S-Methyl-5-thio-D-ribulose-1-phosphate hydro-lyase (EC 4.2.1.109), encoded by bwd:CT694_07145 or ban:BA_4257.
- 2,3-diketo5-methylthio-1-phosphopentane <-> 2-Hydroxy-3-keto-5-methylthiopentenyl-1-phosphate in the cytosol. 2,3-Diketo-5-Methylthiopentyl-1-Phosphate Keto---Enol-Isomerase (EC 3.1.3.77, 5.3.2.5), encoded by bcb:BCB4264_A4145.
- 2-Hydroxy-3-keto-5-methylthiopentenyl-1-phosphate + H2O -> 1,2-dihydroxy-3-keto-5-methylthiopentene + Phosphate in the cytosol. 2-hydroxy-3-keto-5-methylthiopentenyl-1-phosphate phophatase (EC 3.1.3.77, 3.1.3.87), encoded by btk:BT9727_3779.
- O2 + 1,2-dihydroxy-3-keto-5-methylthiopentene -> 4-methylthio 2-oxobutyrate + Formate + 2 H+ in the cytosol. 1,2-Dihydroxy-5-(Methylthio)Pent-1-En-3-One:Oxygen Oxidoreductase (EC 1.13.11.54), encoded by btt:HD73_4338.
- S-Ribosylhomocysteine -> N-(3-Oxododecanoyl)homoserine lactone + Homocysteine in the cytosol. S-(5-deoxy-D-ribos-5-yl)-L-homocysteine homocysteine-lyase[(4S)-4,5-dihydroxypentan-2,3-dione-forming] (EC 4.4.1.21), encoded by bce:BC4789.
- Homocysteine + 5-Methyltetrahydropteroyltri-L-glutamate -> L-Methionine + Tetrahydropteroyltri-L-glutamate in the cytosol. 5-Methyltetrahydropteroyltriglutamate---Homocysteine S-Methyltransferase (EC 2.1.1.14), encoded by bcg:BCG9842_B1131.
- H2O + L-Methionine + trdox <-> L-Methionine S-oxide + trdrd in the cytosol. L-methionine:oxidized-thioredoxin S-oxidoreductase (EC 1.8.4.13, 1.8.4.14), encoded by bce:BC4653.
- H2O + L-Methionine -> MTTL + NH3 + 2-Oxobutyrate in the cytosol. L-Methionine methanethiol-lyase (deaminating) (EC 4.4.1.11), encoded by ppun:PP4_08180 or btf:YBT020_22900 or cbi:CLJ_B0032.
- S-Adenosyl-L-methionine + H+ -> CO2 + S-Adenosylmethioninamine in the cytosol. Adenosylmethionine Decarboxylase (EC 4.1.1.50), encoded by ban:BA_4825 or bce:BC5214.
- L-Cysteine + O-Acetyl-L-homoserine -> Acetate + H+ + Cystathionine in the cytosol. O-Acetyl-L-Homoserine Succinate-Lyase (Adding Cysteine) (EC 2.5.1.48), encoded by btt:HD73_4560.
- L-Cysteine + O-Succinyl-L-homoserine -> Succinate + H+ + (2R)-2-azaniumyl-4-{[(2R)-2-azaniumyl-2-carboxylatoethyl]sulfanyl}butanoate in the cytosol. O-Succinylhomoserine (Thiol)-Lyase (EC 2.5.1.48, 4.2.99.9), encoded by btt:HD73_4560.
- (2R)-2-azaniumyl-4-{[(2R)-2-azaniumyl-2-carboxylatoethyl]sulfanyl}butanoate + H2O -> NH3 + Pyruvate + Homocysteine in the cytosol. Beta-cystathionase (EC 4.4.1.8), encoded by bty:Btoyo_2152 or tta:Theth_1508 or fno:Fnod_0217 or btro:FJR70_15075.
- (2R)-3-Sulfolactate + NAD <-> NADH + H+ + 3-Sulfopyruvate in the cytosol. (R)-2-hydroxyacid:NAD+ oxidoreductase (EC 1.1.1.272, 1.1.1.337), encoded by ban:BA_4837.
- L-Serine <-> Dehydroalanine + H2O in the cytosol. L-Serine hydro-lyase (deaminating) (EC 4.3.1.17), encoded by bwd:CT694_22280 or ban:BA_4360.
- D-Cysteine + H2O -> NH3 + Pyruvate + H+ + H2S in the cytosol. D-Cysteine Desulfhydrase (EC 4.4.1.15), encoded by bcf:bcf_15745.
- 3-Mercaptolactate + NAD <-> Mercaptopyruvate + NADH + H+ in the cytosol. 3-Mercaptolactate:NAD+ oxidoreductase (EC 1.1.1.27), encoded by bwd:CT694_26055 or bcg:BCG9842_B0100 or bwd:CT694_10535.
- Succinyl-CoA + L-Homoserine -> CoA + O-Succinyl-L-homoserine in the cytosol. Homoserine O-Succinyltransferase (EC 2.3.1.46), encoded by btl:BALH_4306 or bcef:BcrFT9_04338.
- O-Succinyl-L-homoserine + H2O -> NH3 + Succinate + H+ + 2-Oxobutyrate in the cytosol. METBALT-RXN (EC 2.5.1.48, 4.3.1.-), encoded by btt:HD73_4560.
- Acetyl-CoA + L-Homoserine -> CoA + O-Acetyl-L-homoserine in the cytosol. Acetyl-CoA:L-homoserine O-acetyltransferase (EC 2.3.1.31), encoded by btl:BALH_4306 or bcef:BcrFT9_04338.